EMBL GEMs Sphingomonas panacis DCY99: Pyruvate metabolism
Organism: Sphingomonas panacis DCY99
12 reactions and 18 genes.
The model file names no subsystems; reactions are grouped by the subsystem or pathway that their identifiers have in BiGG, VMH, KEGG or MetaCyc, so a group may be only a fragment of its pathway.

1. Acetate kinase, EC 2.7.2.15
   Acetate + ATP ⇌ Acetyl phosphate + ADP  (cytosol)
   Genes: WP_069204970.1 or WP_069207631.1

2. Phosphotransacetylase, EC 2.3.1.8
   Acetyl-CoA + Phosphate ⇌ Acetyl phosphate + CoA  (cytosol)
   Genes: WP_069207630.1

3. Acetyl-CoA synthetase, EC 6.2.1.1
   Acetate + ATP + CoA → Acetyl-CoA + AMP + Diphosphate  (cytosol)
   Genes: WP_069205307.1 or WP_083224816.1

4. Acetaldehyde dehydrogenase (acetylating), EC 1.2.1.10
   Acetaldehyde + CoA + NAD+ ⇌ Acetyl-CoA + H+ + NADH  (cytosol)
   Genes: WP_069207512.1

5. Succinyl-CoA:acetate CoA transferase, EC 2.8.3.18
   Acetate + Succinyl-CoA ⇌ Acetyl-CoA + Succinate  (cytosol)
   Genes: WP_069207066.1 or WP_083225048.1

6. Aldose reductase (acetol)
   Acetol + H+ + NADPH → (S)-Propane-1,2-diol + NADP+  (cytosol)

7. D-Lactaldehyde NAD+ oxidoreductase (glutathione-formylating)
   Reduced glutathione + D-Lactaldehyde + NAD+ ⇌ H+ + (R)-S-Lactoylglutathione + NADH  (cytosol)
   Genes: WP_069205289.1 or WP_069206744.1

8. D-lactate dehydrogenase, EC 1.1.1.28
   D-Lactate + NAD+ ⇌ H+ + NADH + Pyruvate  (cytosol)
   Genes: WP_069207295.1

9. Pyruvate decarboxylase, EC 4.1.1.1
   H+ + Pyruvate → Acetaldehyde + CO2  (cytosol)
   Genes: WP_069205739.1

10. Alcohol dehydrogenase  reverse rxn  acetaldehyde   ethanol, EC 1.1.1.71
   Acetaldehyde + H+ + NADH → Ethanol + NAD+  (cytosol)
   Genes: WP_069203744.1 or WP_069204974.1 or WP_069207742.1

11. Alcohol dehydrogenase (ethanol), EC 1.1.1.71
   Ethanol + NAD+ ⇌ Acetaldehyde + H+ + NADH  (cytosol)
   Genes: WP_069203744.1 or WP_069203880.1 or WP_069204974.1 or WP_069206744.1 or WP_069207742.1 or WP_069207857.1

12. Oxaloacetate decarboxylase, EC 4.1.1.3
   H+ + Oxaloacetate → CO2 + Pyruvate  (cytosol)
   Genes: WP_069207328.1